Molybdopterin biosynthesis in Sedimenticola selenatireducens

Class: Cofactor biosynthesis. Proteins placed by automatic annotation (unreviewed entries).

Member: molybdopterin synthase (EC 2.8.1.12). Genes: moaE (FHP88_04195, A0A557SGU4)
  2 [molybdopterin-synthase sulfur-carrier protein]-C-terminal-Gly-aminoethanethioate + cyclic pyranopterin phosphate + H2O = molybdopterin + 2 [molybdopterin-synthase sulfur-carrier protein]-C-terminal Gly-Gly + 2 H(+) [RHEA:26333]
Member: molybdopterin molybdotransferase (EC 2.10.1.1). Genes: FHP88_17225 (A0A557RY24), FHP88_04205 (A0A558DSQ5)
  adenylyl-molybdopterin + molybdate = Mo-molybdopterin + AMP + H(+) [RHEA:35047]
Member: GTP 3',8-cyclase (EC 4.1.99.22). Genes: moaA (FHP88_14830, A0A557RZZ2), moaA (FHP88_11210, A0A557S7T9)
  GTP + AH2 + S-adenosyl-L-methionine = (8S)-3',8-cyclo-7,8-dihydroguanosine 5'-triphosphate + 5'-deoxyadenosine + L-methionine + A + H(+) [RHEA:49576]
Member: cyclic pyranopterin monophosphate synthase (EC 4.6.1.17). Genes: moaC (FHP88_06270, A0A558DTW7)
  (8S)-3',8-cyclo-7,8-dihydroguanosine 5'-triphosphate = cyclic pyranopterin phosphate + diphosphate [RHEA:49580]
Other members. Genes: moaB (FHP88_04210, A0A558DSQ3), moaD (FHP88_04200, A0A558DSX4)
